Organism: Oryza sativa Indica Group
Source: PlantRegMap (part 2 of 2)
Method: promoter scan with the factor's binding motif, no further support

Genes with the motif in their promoter, continued:
BGIOSGA020122 BGIOSGA020129 BGIOSGA020138 BGIOSGA020147 BGIOSGA020148 BGIOSGA020174 BGIOSGA020180 BGIOSGA020185 BGIOSGA020196 BGIOSGA020199 BGIOSGA020207 BGIOSGA020221 BGIOSGA020234 BGIOSGA020236 BGIOSGA020249 BGIOSGA020250 BGIOSGA020278 BGIOSGA020283 BGIOSGA020298 BGIOSGA020320 BGIOSGA020341 BGIOSGA020360 BGIOSGA020368 BGIOSGA020372 BGIOSGA020379
BGIOSGA020380 BGIOSGA020383 BGIOSGA020384 BGIOSGA020385 BGIOSGA020406 BGIOSGA020414 BGIOSGA020435 BGIOSGA020448 BGIOSGA020455 BGIOSGA020477 BGIOSGA020487 BGIOSGA020500 BGIOSGA020501 BGIOSGA020502 BGIOSGA020525 BGIOSGA020527 BGIOSGA020541 BGIOSGA020544 BGIOSGA020587 BGIOSGA020605 BGIOSGA020608 BGIOSGA020625 BGIOSGA020629 BGIOSGA020633 BGIOSGA020706
BGIOSGA020715 BGIOSGA020729 BGIOSGA020738 BGIOSGA020743 BGIOSGA020757 BGIOSGA020760 BGIOSGA020761 BGIOSGA020774 BGIOSGA020779 BGIOSGA020782 BGIOSGA020783 BGIOSGA020784 BGIOSGA020785 BGIOSGA020788 BGIOSGA020824 BGIOSGA020841 BGIOSGA020847 BGIOSGA020857 BGIOSGA020863 BGIOSGA020927 BGIOSGA020931 BGIOSGA020957 BGIOSGA020966 BGIOSGA020994 BGIOSGA021006
BGIOSGA021029 BGIOSGA021034 BGIOSGA021035 BGIOSGA021036 BGIOSGA021037 BGIOSGA021040 BGIOSGA021052 BGIOSGA021063 BGIOSGA021131 BGIOSGA021138 BGIOSGA021144 BGIOSGA021157 BGIOSGA021163 BGIOSGA021178 BGIOSGA021182 BGIOSGA021276 BGIOSGA021290 BGIOSGA021312 BGIOSGA021314 BGIOSGA021325 BGIOSGA021372 BGIOSGA021382 BGIOSGA021387 BGIOSGA021400 BGIOSGA021405
BGIOSGA021465 BGIOSGA021495 BGIOSGA021529 BGIOSGA021533 BGIOSGA021539 BGIOSGA021545 BGIOSGA021549 BGIOSGA021559 BGIOSGA021571 BGIOSGA021592 BGIOSGA021622 BGIOSGA021627 BGIOSGA021630 BGIOSGA021647 BGIOSGA021654 BGIOSGA021660 BGIOSGA021663 BGIOSGA021694 BGIOSGA021699 BGIOSGA021715 BGIOSGA021721 BGIOSGA021729 BGIOSGA021762 BGIOSGA021764 BGIOSGA021771
BGIOSGA021787 BGIOSGA021806 BGIOSGA021846 BGIOSGA021867 BGIOSGA021889 BGIOSGA021895 BGIOSGA021958 BGIOSGA021971 BGIOSGA021975 BGIOSGA021977 BGIOSGA021979 BGIOSGA021980 BGIOSGA021988 BGIOSGA021992 BGIOSGA022011 BGIOSGA022026 BGIOSGA022050 BGIOSGA022058 BGIOSGA022062 BGIOSGA022063 BGIOSGA022080 BGIOSGA022081 BGIOSGA022120 BGIOSGA022125 BGIOSGA022157
BGIOSGA022161 BGIOSGA022182 BGIOSGA022209 BGIOSGA022222 BGIOSGA022227 BGIOSGA022235 BGIOSGA022258 BGIOSGA022261 BGIOSGA022262 BGIOSGA022263 BGIOSGA022282 BGIOSGA022328 BGIOSGA022341 BGIOSGA022352 BGIOSGA022357 BGIOSGA022359 BGIOSGA022364 BGIOSGA022377 BGIOSGA022399 BGIOSGA022427 BGIOSGA022433 BGIOSGA022473 BGIOSGA022474 BGIOSGA022479 BGIOSGA022503
BGIOSGA022514 BGIOSGA022523 BGIOSGA022528 BGIOSGA022529 BGIOSGA022532 BGIOSGA022538 BGIOSGA022542 BGIOSGA022548 BGIOSGA022576 BGIOSGA022581 BGIOSGA022600 BGIOSGA022615 BGIOSGA022631 BGIOSGA022632 BGIOSGA022641 BGIOSGA022657 BGIOSGA022658 BGIOSGA022660 BGIOSGA022671 BGIOSGA022674 BGIOSGA022684 BGIOSGA022703 BGIOSGA022743 BGIOSGA022779 BGIOSGA022827
BGIOSGA022876 BGIOSGA022892 BGIOSGA022918 BGIOSGA022955 BGIOSGA022966 BGIOSGA022972 BGIOSGA023069 BGIOSGA023070 BGIOSGA023073 BGIOSGA023081 BGIOSGA023086 BGIOSGA023103 BGIOSGA023106 BGIOSGA023116 BGIOSGA023124 BGIOSGA023171 BGIOSGA023172 BGIOSGA023190 BGIOSGA023192 BGIOSGA023196 BGIOSGA023201 BGIOSGA023204 BGIOSGA023210 BGIOSGA023252 BGIOSGA023253
BGIOSGA023267 BGIOSGA023272 BGIOSGA023284 BGIOSGA023300 BGIOSGA023310 BGIOSGA023367 BGIOSGA023370 BGIOSGA023371 BGIOSGA023372 BGIOSGA023376 BGIOSGA023378 BGIOSGA023390 BGIOSGA023398 BGIOSGA023399 BGIOSGA023429 BGIOSGA023449 BGIOSGA023468 BGIOSGA023489 BGIOSGA023523 BGIOSGA023537 BGIOSGA023539 BGIOSGA023540 BGIOSGA023583 BGIOSGA023599 BGIOSGA023636
BGIOSGA023637 BGIOSGA023639 BGIOSGA023646 BGIOSGA023659 BGIOSGA023672 BGIOSGA023685 BGIOSGA023710 BGIOSGA023739 BGIOSGA023765 BGIOSGA023778 BGIOSGA023793 BGIOSGA023845 BGIOSGA023855 BGIOSGA023877 BGIOSGA023893 BGIOSGA023924 BGIOSGA023931 BGIOSGA023958 BGIOSGA023981 BGIOSGA024011 BGIOSGA024044 BGIOSGA024057 BGIOSGA024059 BGIOSGA024107 BGIOSGA024108
BGIOSGA024111 BGIOSGA024113 BGIOSGA024171 BGIOSGA024173 BGIOSGA024185 BGIOSGA024213 BGIOSGA024220 BGIOSGA024225 BGIOSGA024229 BGIOSGA024236 BGIOSGA024241 BGIOSGA024276 BGIOSGA024286 BGIOSGA024312 BGIOSGA024329 BGIOSGA024340 BGIOSGA024342 BGIOSGA024353 BGIOSGA024381 BGIOSGA024397 BGIOSGA024412 BGIOSGA024428 BGIOSGA024435 BGIOSGA024496 BGIOSGA024505
BGIOSGA024513 BGIOSGA024558 BGIOSGA024561 BGIOSGA024567 BGIOSGA024577 BGIOSGA024583 BGIOSGA024642 BGIOSGA024651 BGIOSGA024668 BGIOSGA024669 BGIOSGA024681 BGIOSGA024696 BGIOSGA024703 BGIOSGA024710 BGIOSGA024714 BGIOSGA024720 BGIOSGA024736 BGIOSGA024742 BGIOSGA024756 BGIOSGA024762 BGIOSGA024766 BGIOSGA024775 BGIOSGA024790 BGIOSGA024799 BGIOSGA024802
BGIOSGA024808 BGIOSGA024814 BGIOSGA024832 BGIOSGA024845 BGIOSGA024849 BGIOSGA024855 BGIOSGA024867 BGIOSGA024894 BGIOSGA024896 BGIOSGA024902 BGIOSGA024907 BGIOSGA024909 BGIOSGA024927 BGIOSGA024928 BGIOSGA024961 BGIOSGA024981 BGIOSGA024993 BGIOSGA024996 BGIOSGA025031 BGIOSGA025039 BGIOSGA025074 BGIOSGA025076 BGIOSGA025102 BGIOSGA025127 BGIOSGA025164
BGIOSGA025176 BGIOSGA025183 BGIOSGA025196 BGIOSGA025199 BGIOSGA025224 BGIOSGA025229 BGIOSGA025242 BGIOSGA025250 BGIOSGA025264 BGIOSGA025284 BGIOSGA025288 BGIOSGA025295 BGIOSGA025300 BGIOSGA025301 BGIOSGA025320 BGIOSGA025326 BGIOSGA025354 BGIOSGA025382 BGIOSGA025421 BGIOSGA025435 BGIOSGA025439 BGIOSGA025440 BGIOSGA025445 BGIOSGA025454 BGIOSGA025465
BGIOSGA025470 BGIOSGA025474 BGIOSGA025490 BGIOSGA025493 BGIOSGA025508 BGIOSGA025570 BGIOSGA025590 BGIOSGA025600 BGIOSGA025610 BGIOSGA025622 BGIOSGA025624 BGIOSGA025639 BGIOSGA025663 BGIOSGA025676 BGIOSGA025694 BGIOSGA025720 BGIOSGA025733 BGIOSGA025741 BGIOSGA025754 BGIOSGA025761 BGIOSGA025762 BGIOSGA025805 BGIOSGA025807 BGIOSGA025856 BGIOSGA025863
BGIOSGA025869 BGIOSGA025875 BGIOSGA025878 BGIOSGA025895 BGIOSGA025899 BGIOSGA025900 BGIOSGA025909 BGIOSGA025930 BGIOSGA025935 BGIOSGA025941 BGIOSGA025944 BGIOSGA025961 BGIOSGA025993 BGIOSGA026010 BGIOSGA026019 BGIOSGA026042 BGIOSGA026045 BGIOSGA026048 BGIOSGA026055 BGIOSGA026083 BGIOSGA026097 BGIOSGA026108 BGIOSGA026122 BGIOSGA026139 BGIOSGA026144
BGIOSGA026147 BGIOSGA026158 BGIOSGA026165 BGIOSGA026185 BGIOSGA026203 BGIOSGA026224 BGIOSGA026269 BGIOSGA026347 BGIOSGA026360 BGIOSGA026368 BGIOSGA026394 BGIOSGA026396 BGIOSGA026400 BGIOSGA026402 BGIOSGA026416 BGIOSGA026441 BGIOSGA026499 BGIOSGA026524 BGIOSGA026528 BGIOSGA026541 BGIOSGA026548 BGIOSGA026561 BGIOSGA026565 BGIOSGA026580 BGIOSGA026606
BGIOSGA026625 BGIOSGA026627 BGIOSGA026650 BGIOSGA026653 BGIOSGA026657 BGIOSGA026661 BGIOSGA026672 BGIOSGA026673 BGIOSGA026674 BGIOSGA026691 BGIOSGA026692 BGIOSGA026697 BGIOSGA026730 BGIOSGA026732 BGIOSGA026754 BGIOSGA026755 BGIOSGA026765 BGIOSGA026770 BGIOSGA026773 BGIOSGA026799 BGIOSGA026801 BGIOSGA026850 BGIOSGA026855 BGIOSGA026899 BGIOSGA026901
BGIOSGA026913 BGIOSGA026929 BGIOSGA026952 BGIOSGA026993 BGIOSGA027018 BGIOSGA027020 BGIOSGA027038 BGIOSGA027055 BGIOSGA027059 BGIOSGA027073 BGIOSGA027081 BGIOSGA027095 BGIOSGA027107 BGIOSGA027168 BGIOSGA027200 BGIOSGA027212 BGIOSGA027223 BGIOSGA027248 BGIOSGA027249 BGIOSGA027250 BGIOSGA027267 BGIOSGA027285 BGIOSGA027300 BGIOSGA027321 BGIOSGA027328
BGIOSGA027387 BGIOSGA027392 BGIOSGA027401 BGIOSGA027408 BGIOSGA027446 BGIOSGA027468 BGIOSGA027513 BGIOSGA027514 BGIOSGA027517 BGIOSGA027529 BGIOSGA027562 BGIOSGA027572 BGIOSGA027596 BGIOSGA027625 BGIOSGA027632 BGIOSGA027635 BGIOSGA027647 BGIOSGA027651 BGIOSGA027668 BGIOSGA027678 BGIOSGA027691 BGIOSGA027699 BGIOSGA027700 BGIOSGA027702 BGIOSGA027708
BGIOSGA027712 BGIOSGA027717 BGIOSGA027722 BGIOSGA027735 BGIOSGA027740 BGIOSGA027742 BGIOSGA027743 BGIOSGA027745 BGIOSGA027754 BGIOSGA027802 BGIOSGA027803 BGIOSGA027812 BGIOSGA027838 BGIOSGA027867 BGIOSGA027875 BGIOSGA027889 BGIOSGA027901 BGIOSGA027913 BGIOSGA027916 BGIOSGA027917 BGIOSGA027920 BGIOSGA027932 BGIOSGA027939 BGIOSGA027940 BGIOSGA027949
BGIOSGA027951 BGIOSGA027969 BGIOSGA027971 BGIOSGA027988 BGIOSGA027991 BGIOSGA027995 BGIOSGA028008 BGIOSGA028020 BGIOSGA028035 BGIOSGA028044 BGIOSGA028049 BGIOSGA028052 BGIOSGA028083 BGIOSGA028092 BGIOSGA028122 BGIOSGA028125 BGIOSGA028129 BGIOSGA028130 BGIOSGA028132 BGIOSGA028137 BGIOSGA028147 BGIOSGA028183 BGIOSGA028231 BGIOSGA028236 BGIOSGA028267
BGIOSGA028270 BGIOSGA028273 BGIOSGA028373 BGIOSGA028374 BGIOSGA028375 BGIOSGA028377 BGIOSGA028385 BGIOSGA028431 BGIOSGA028440 BGIOSGA028455 BGIOSGA028483 BGIOSGA028505 BGIOSGA028526 BGIOSGA028550 BGIOSGA028551 BGIOSGA028575 BGIOSGA028576 BGIOSGA028583 BGIOSGA028596 BGIOSGA028617 BGIOSGA028649 BGIOSGA028651 BGIOSGA028653 BGIOSGA028705 BGIOSGA028709
BGIOSGA028725 BGIOSGA028735 BGIOSGA028738 BGIOSGA028742 BGIOSGA028743 BGIOSGA028776 BGIOSGA028802 BGIOSGA028826 BGIOSGA028828 BGIOSGA028889 BGIOSGA028916 BGIOSGA028936 BGIOSGA028949 BGIOSGA028951 BGIOSGA028956 BGIOSGA028961 BGIOSGA028986 BGIOSGA029003 BGIOSGA029013 BGIOSGA029014 BGIOSGA029016 BGIOSGA029028 BGIOSGA029037 BGIOSGA029047 BGIOSGA029048
BGIOSGA029070 BGIOSGA029073 BGIOSGA029074 BGIOSGA029077 BGIOSGA029089 BGIOSGA029093 BGIOSGA029111 BGIOSGA029115 BGIOSGA029118 BGIOSGA029169 BGIOSGA029189 BGIOSGA029193 BGIOSGA029209 BGIOSGA029226 BGIOSGA029303 BGIOSGA029327 BGIOSGA029344 BGIOSGA029347 BGIOSGA029348 BGIOSGA029350 BGIOSGA029356 BGIOSGA029381 BGIOSGA029398 BGIOSGA029406 BGIOSGA029414
BGIOSGA029416 BGIOSGA029420 BGIOSGA029426 BGIOSGA029436 BGIOSGA029437 BGIOSGA029446 BGIOSGA029466 BGIOSGA029491 BGIOSGA029493 BGIOSGA029517 BGIOSGA029518 BGIOSGA029532 BGIOSGA029537 BGIOSGA029547 BGIOSGA029559 BGIOSGA029567 BGIOSGA029581 BGIOSGA029589 BGIOSGA029607 BGIOSGA029619 BGIOSGA029659 BGIOSGA029673 BGIOSGA029674 BGIOSGA029679 BGIOSGA029693
BGIOSGA029698 BGIOSGA029713 BGIOSGA029761 BGIOSGA029762 BGIOSGA029766 BGIOSGA029780 BGIOSGA029784 BGIOSGA029787 BGIOSGA029793 BGIOSGA029796 BGIOSGA029812 BGIOSGA029849 BGIOSGA029868 BGIOSGA029875 BGIOSGA029880 BGIOSGA029919 BGIOSGA029931 BGIOSGA029933 BGIOSGA029934 BGIOSGA029936 BGIOSGA029938 BGIOSGA029990 BGIOSGA030016 BGIOSGA030017 BGIOSGA030025
BGIOSGA030042 BGIOSGA030049 BGIOSGA030050 BGIOSGA030063 BGIOSGA030089 BGIOSGA030107 BGIOSGA030121 BGIOSGA030189 BGIOSGA030243 BGIOSGA030248 BGIOSGA030283 BGIOSGA030293 BGIOSGA030357 BGIOSGA030364 BGIOSGA030384 BGIOSGA030402 BGIOSGA030423 BGIOSGA030428 BGIOSGA030433 BGIOSGA030434 BGIOSGA030441 BGIOSGA030444 BGIOSGA030461 BGIOSGA030468 BGIOSGA030476
BGIOSGA030480 BGIOSGA030489 BGIOSGA030495 BGIOSGA030554 BGIOSGA030588 BGIOSGA030602 BGIOSGA030621 BGIOSGA030626 BGIOSGA030631 BGIOSGA030632 BGIOSGA030634 BGIOSGA030647 BGIOSGA030653 BGIOSGA030671 BGIOSGA030717 BGIOSGA030747 BGIOSGA030754 BGIOSGA030758 BGIOSGA030759 BGIOSGA030766 BGIOSGA030767 BGIOSGA030781 BGIOSGA030785 BGIOSGA030790 BGIOSGA030794
BGIOSGA030809 BGIOSGA030812 BGIOSGA030831 BGIOSGA030835 BGIOSGA030837 BGIOSGA030843 BGIOSGA030858 BGIOSGA030874 BGIOSGA030893 BGIOSGA030899 BGIOSGA030940 BGIOSGA030955 BGIOSGA030956 BGIOSGA030966 BGIOSGA030969 BGIOSGA030972 BGIOSGA030973 BGIOSGA030988 BGIOSGA031013 BGIOSGA031024 BGIOSGA031028 BGIOSGA031042 BGIOSGA031060 BGIOSGA031073 BGIOSGA031074
BGIOSGA031087 BGIOSGA031127 BGIOSGA031138 BGIOSGA031144 BGIOSGA031164 BGIOSGA031176 BGIOSGA031178 BGIOSGA031196 BGIOSGA031207 BGIOSGA031223 BGIOSGA031227 BGIOSGA031244 BGIOSGA031262 BGIOSGA031304 BGIOSGA031311 BGIOSGA031313 BGIOSGA031319 BGIOSGA031351 BGIOSGA031386 BGIOSGA031400 BGIOSGA031404 BGIOSGA031407 BGIOSGA031409 BGIOSGA031435 BGIOSGA031448
BGIOSGA031459 BGIOSGA031461 BGIOSGA031488 BGIOSGA031501 BGIOSGA031524 BGIOSGA031562 BGIOSGA031565 BGIOSGA031569 BGIOSGA031597 BGIOSGA031603 BGIOSGA031606 BGIOSGA031657 BGIOSGA031662 BGIOSGA031677 BGIOSGA031681 BGIOSGA031745 BGIOSGA031746 BGIOSGA031748 BGIOSGA031754 BGIOSGA031766 BGIOSGA031768 BGIOSGA031817 BGIOSGA031818 BGIOSGA031820 BGIOSGA031839
BGIOSGA031891 BGIOSGA031892 BGIOSGA031899 BGIOSGA031932 BGIOSGA031933 BGIOSGA031934 BGIOSGA031935 BGIOSGA032002 BGIOSGA032010 BGIOSGA032052 BGIOSGA032057 BGIOSGA032081 BGIOSGA032096 BGIOSGA032098 BGIOSGA032113 BGIOSGA032122 BGIOSGA032131 BGIOSGA032181 BGIOSGA032241 BGIOSGA032247 BGIOSGA032257 BGIOSGA032288 BGIOSGA032300 BGIOSGA032303 BGIOSGA032304
BGIOSGA032330 BGIOSGA032354 BGIOSGA032377 BGIOSGA032405 BGIOSGA032456 BGIOSGA032462 BGIOSGA032465 BGIOSGA032507 BGIOSGA032508 BGIOSGA032509 BGIOSGA032518 BGIOSGA032560 BGIOSGA032567 BGIOSGA032594 BGIOSGA032598 BGIOSGA032606 BGIOSGA032626 BGIOSGA032629 BGIOSGA032635 BGIOSGA032641 BGIOSGA032670 BGIOSGA032672 BGIOSGA032748 BGIOSGA032776 BGIOSGA032781
BGIOSGA032800 BGIOSGA032858 BGIOSGA032884 BGIOSGA032935 BGIOSGA032937 BGIOSGA032945 BGIOSGA032977 BGIOSGA032986 BGIOSGA032987 BGIOSGA033008 BGIOSGA033031 BGIOSGA033032 BGIOSGA033053 BGIOSGA033080 BGIOSGA033102 BGIOSGA033116 BGIOSGA033133 BGIOSGA033134 BGIOSGA033141 BGIOSGA033142 BGIOSGA033152 BGIOSGA033153 BGIOSGA033161 BGIOSGA033162 BGIOSGA033184
BGIOSGA033187 BGIOSGA033188 BGIOSGA033189 BGIOSGA033203 BGIOSGA033210 BGIOSGA033222 BGIOSGA033247 BGIOSGA033256 BGIOSGA033265 BGIOSGA033285 BGIOSGA033291 BGIOSGA033301 BGIOSGA033361 BGIOSGA033391 BGIOSGA033395 BGIOSGA033399 BGIOSGA033403 BGIOSGA033404 BGIOSGA033410 BGIOSGA033418 BGIOSGA033423 BGIOSGA033425 BGIOSGA033431 BGIOSGA033436 BGIOSGA033437
BGIOSGA033438 BGIOSGA033443 BGIOSGA033448 BGIOSGA033456 BGIOSGA033480 BGIOSGA033486 BGIOSGA033487 BGIOSGA033488 BGIOSGA033516 BGIOSGA033609 BGIOSGA033630 BGIOSGA033644 BGIOSGA033646 BGIOSGA033701 BGIOSGA033702 BGIOSGA033741 BGIOSGA033759 BGIOSGA033786 BGIOSGA033816 BGIOSGA033822 BGIOSGA033825 BGIOSGA033828 BGIOSGA033829 BGIOSGA033842 BGIOSGA033847
BGIOSGA033851 BGIOSGA033860 BGIOSGA033871 BGIOSGA033872 BGIOSGA033891 BGIOSGA033904 BGIOSGA033906 BGIOSGA033907 BGIOSGA033940 BGIOSGA033941 BGIOSGA033978 BGIOSGA033987 BGIOSGA034008 BGIOSGA034042 BGIOSGA034043 BGIOSGA034072 BGIOSGA034076 BGIOSGA034085 BGIOSGA034086 BGIOSGA034104 BGIOSGA034119 BGIOSGA034180 BGIOSGA034191 BGIOSGA034204 BGIOSGA034216
BGIOSGA034217 BGIOSGA034218 BGIOSGA034246 BGIOSGA034267 BGIOSGA034269 BGIOSGA034285 BGIOSGA034354 BGIOSGA034376 BGIOSGA034410 BGIOSGA034420 BGIOSGA034458 BGIOSGA034466 BGIOSGA034476 BGIOSGA034501 BGIOSGA034527 BGIOSGA034534 BGIOSGA034568 BGIOSGA034590 BGIOSGA034608 BGIOSGA034611 BGIOSGA034668 BGIOSGA034690 BGIOSGA034693 BGIOSGA034702 BGIOSGA034763
BGIOSGA034777 BGIOSGA034779 BGIOSGA034791 BGIOSGA034805 BGIOSGA034818 BGIOSGA034837 BGIOSGA034845 BGIOSGA034906 BGIOSGA034917 BGIOSGA034931 BGIOSGA034934 BGIOSGA034938 BGIOSGA034993 BGIOSGA035002 BGIOSGA035013 BGIOSGA035084 BGIOSGA035086 BGIOSGA035136 BGIOSGA035145 BGIOSGA035166 BGIOSGA035196 BGIOSGA035202 BGIOSGA035208 BGIOSGA035249 BGIOSGA035253
BGIOSGA035270 BGIOSGA035284 BGIOSGA035304 BGIOSGA035305 BGIOSGA035316 BGIOSGA035335 BGIOSGA035356 BGIOSGA035362 BGIOSGA035367 BGIOSGA035370 BGIOSGA035371 BGIOSGA035384 BGIOSGA035386 BGIOSGA035404 BGIOSGA035414 BGIOSGA035419 BGIOSGA035423 BGIOSGA035427 BGIOSGA035434 BGIOSGA035514 BGIOSGA035520 BGIOSGA035538 BGIOSGA035547 BGIOSGA035561 BGIOSGA035566
BGIOSGA035581 BGIOSGA035600 BGIOSGA035611 BGIOSGA035627 BGIOSGA035647 BGIOSGA035658 BGIOSGA035669 BGIOSGA035681 BGIOSGA035699 BGIOSGA035700 BGIOSGA035738 BGIOSGA035756 BGIOSGA035772 BGIOSGA035782 BGIOSGA035809 BGIOSGA035813 BGIOSGA035835 BGIOSGA035846 BGIOSGA035853 BGIOSGA035859 BGIOSGA035863 BGIOSGA035875 BGIOSGA035879 BGIOSGA035902 BGIOSGA035909
BGIOSGA035916 BGIOSGA035920 BGIOSGA035923 BGIOSGA035927 BGIOSGA035950 BGIOSGA035959 BGIOSGA035966 BGIOSGA035988 BGIOSGA035989 BGIOSGA036010 BGIOSGA036027 BGIOSGA036032 BGIOSGA036051 BGIOSGA036058 BGIOSGA036075 BGIOSGA036094 BGIOSGA036100 BGIOSGA036114 BGIOSGA036116 BGIOSGA036140 BGIOSGA036147 BGIOSGA036149 BGIOSGA036154 BGIOSGA036172 BGIOSGA036204
BGIOSGA036206 BGIOSGA036212 BGIOSGA036215 BGIOSGA036231 BGIOSGA036246 BGIOSGA036270 BGIOSGA036308 BGIOSGA036378 BGIOSGA036433 BGIOSGA036474 BGIOSGA036475 BGIOSGA036479 BGIOSGA036483 BGIOSGA036546 BGIOSGA036550 BGIOSGA036569 BGIOSGA036572 BGIOSGA036581 BGIOSGA036582 BGIOSGA036596 BGIOSGA036666 BGIOSGA036699 BGIOSGA036736 BGIOSGA036753 BGIOSGA036772
BGIOSGA036793 BGIOSGA036834 BGIOSGA036837 BGIOSGA036865 BGIOSGA036890 BGIOSGA036983 BGIOSGA036999 BGIOSGA037007 BGIOSGA037021 BGIOSGA037022 BGIOSGA037029 BGIOSGA037034 BGIOSGA037036 BGIOSGA037037 BGIOSGA037108 BGIOSGA037112 BGIOSGA037113 BGIOSGA037138 BGIOSGA037150 BGIOSGA037183 BGIOSGA037188 BGIOSGA037190 BGIOSGA037191 BGIOSGA037205 BGIOSGA037208
BGIOSGA037214 BGIOSGA037246 BGIOSGA037284 BGIOSGA037289 BGIOSGA037294 BGIOSGA037335 BGIOSGA037340 BGIOSGA037354 BGIOSGA037372 BGIOSGA037389 BGIOSGA037416 BGIOSGA037430 BGIOSGA037432 BGIOSGA037440 BGIOSGA037444 BGIOSGA037445 BGIOSGA037452 BGIOSGA037455 BGIOSGA037495 BGIOSGA037504 BGIOSGA037505 BGIOSGA037512 BGIOSGA037513 BGIOSGA037515 BGIOSGA037516
BGIOSGA037606 BGIOSGA037609 BGIOSGA037614 BGIOSGA037616 BGIOSGA037618 BGIOSGA037625 BGIOSGA037648 BGIOSGA037649 BGIOSGA037671 BGIOSGA037672 BGIOSGA037676 BGIOSGA037678 BGIOSGA037680 BGIOSGA037683 BGIOSGA037710 BGIOSGA037712 BGIOSGA037736 BGIOSGA037737 BGIOSGA037741 BGIOSGA037742 BGIOSGA037751 BGIOSGA037765 BGIOSGA037770 BGIOSGA037785 BGIOSGA037802
BGIOSGA037816 BGIOSGA037819 BGIOSGA037827 BGIOSGA037849 BGIOSGA037903 BGIOSGA037924 BGIOSGA037963 BGIOSGA037989 BGIOSGA037997 BGIOSGA037998 BGIOSGA038007 BGIOSGA038030 BGIOSGA038101 BGIOSGA038133 BGIOSGA038135 BGIOSGA038231 BGIOSGA038246 BGIOSGA038384 BGIOSGA038460 BGIOSGA038491 BGIOSGA038562 BGIOSGA038659 BGIOSGA038774 BGIOSGA038911 BGIOSGA039124
BGIOSGA039218 BGIOSGA039617 BGIOSGA039887 BGIOSGA039904 BGIOSGA040186 BGIOSGA040511 BGIOSGA040514 BGIOSGA040517 BGIOSGA040560 BGIOSGA040561 BGIOSGA040575 BGIOSGA040640 BGIOSGA040642 BGIOSGA040695 BGIOSGA040715 BGIOSGA040745

Regulon: BGIOSGA026548 targets
